Peptidoglycan biosynthesis in Buttiauxella warmboldiae

Class: Cell wall biogenesis. Proteins placed by automatic annotation (unreviewed entries).

Member: D-alanine--D-alanine ligase (EC 6.3.2.4). Genes: ddl (EHN07_17395, A0A3N5DY11), ddl (EHN07_00885, A0A3N5EDR6)
  2 D-alanine + ATP = D-alanyl-D-alanine + ADP + phosphate + H(+) [RHEA:11224]
Member: UDP-N-acetylmuramate dehydrogenase (EC 1.3.1.98). Genes: murB (EHN07_20015, A0A3N5D1H1)
  UDP-N-acetyl-alpha-D-muramate + NADP(+) = UDP-N-acetyl-3-O-(1-carboxyvinyl)-alpha-D-glucosamine + NADPH + H(+) [RHEA:12248]
Member: glutamate racemase (EC 5.1.1.3). Genes: murI (EHN07_00375, A0A3N5E7B0)
  L-glutamate = D-glutamate [RHEA:12813]
Member: UDP-N-acetylmuramoyl-L-alanine--D-glutamate ligase (EC 6.3.2.9). Genes: murD (EHN07_00905, A0A3N5DTF5)
  UDP-N-acetyl-alpha-D-muramoyl-L-alanine + D-glutamate + ATP = UDP-N-acetyl-alpha-D-muramoyl-L-alanyl-D-glutamate + ADP + phosphate + H(+) [RHEA:16429]
Member: UDP-N-acetylglucosamine 1-carboxyvinyltransferase (EC 2.5.1.7). Genes: murA (EHN07_19460, A0A3N5D131)
  phosphoenolpyruvate + UDP-N-acetyl-alpha-D-glucosamine = UDP-N-acetyl-3-O-(1-carboxyvinyl)-alpha-D-glucosamine + phosphate [RHEA:18681]
Member: UDP-N-acetylmuramate--L-alanine ligase (EC 6.3.2.8). Genes: murC (EHN07_00890, A0A3N5DQM1)
  UDP-N-acetyl-alpha-D-muramate + L-alanine + ATP = UDP-N-acetyl-alpha-D-muramoyl-L-alanine + ADP + phosphate + H(+) [RHEA:23372]
Member: UDP-N-acetylmuramoyl-L-alanyl-D-glutamate--2,6-diaminopimelate ligase (EC 6.3.2.13). Genes: murE (EHN07_00920, A0A3N5DZ52)
  UDP-N-acetyl-alpha-D-muramoyl-L-alanyl-D-glutamate + meso-2,6-diaminopimelate + ATP = UDP-N-acetyl-alpha-D-muramoyl-L-alanyl-gamma-D-glutamyl-meso-2,6-diaminopimelate + ADP + phosphate + H(+) [RHEA:23676]
Member: peptidoglycan glycosyltransferase (EC 2.4.99.28). Genes: mtgA (EHN07_19355, A0A3N5D111), EHN07_08260 (A0A3N5DN86), rodA (EHN07_11410, A0A3N5E742), ftsW (EHN07_00900, A0A3N5EFZ2), EHN07_00655 (A0A3N5EHE1)
  [GlcNAc-(1->4)-Mur2Ac(oyl-L-Ala-gamma-D-Glu-L-Lys-D-Ala-D-Ala)](n)-di-trans,octa-cis-undecaprenyl diphosphate + beta-D-GlcNAc-(1->4)-Mur2Ac(oyl-L-Ala-gamma-D-Glu-L-Lys-D-Ala-D-Ala)-di-trans,octa-cis-undecaprenyl diphosphate = [GlcNAc-(1->4)-Mur2Ac(oyl-L-Ala-gamma-D-Glu-L-Lys-D-Ala-D-Ala)](n+1)-di-trans,octa-cis-undecaprenyl diphosphate + di-trans,octa-cis-undecaprenyl diphosphate + H(+) [RHEA:23708]
Member: UDP-N-acetylmuramoyl-tripeptide--D-alanyl-D-alanine ligase (EC 6.3.2.10). Genes: murF (EHN07_00915, A0A3N5E6Q1)
  D-alanyl-D-alanine + UDP-N-acetyl-alpha-D-muramoyl-L-alanyl-gamma-D-glutamyl-meso-2,6-diaminopimelate + ATP = UDP-N-acetyl-alpha-D-muramoyl-L-alanyl-gamma-D-glutamyl-meso-2,6-diaminopimeloyl-D-alanyl-D-alanine + ADP + phosphate + H(+) [RHEA:28374]
Member: phospho-N-acetylmuramoyl-pentapeptide-transferase (EC 2.7.8.13). Genes: mraY (EHN07_00910, A0A3N5DR18)
  UDP-N-acetyl-alpha-D-muramoyl-L-alanyl-gamma-D-glutamyl-meso-2,6-diaminopimeloyl-D-alanyl-D-alanine + di-trans,octa-cis-undecaprenyl phosphate = di-trans,octa-cis-undecaprenyl diphospho-N-acetyl-alpha-D-muramoyl-L-alanyl-D-glutamyl-meso-2,6-diaminopimeloyl-D-alanyl-D-alanine + UMP [RHEA:28386]
Member: undecaprenyldiphospho-muramoylpentapeptide beta-N-acetylglucosaminyltransferase (EC 2.4.1.227). Genes: murG (EHN07_00895, A0A3N5DQW7)
  di-trans,octa-cis-undecaprenyl diphospho-N-acetyl-alpha-D-muramoyl-L-alanyl-D-glutamyl-meso-2,6-diaminopimeloyl-D-alanyl-D-alanine + UDP-N-acetyl-alpha-D-glucosamine = di-trans,octa-cis-undecaprenyl diphospho-[N-acetyl-alpha-D-glucosaminyl-(1->4)]-N-acetyl-alpha-D-muramoyl-L-alanyl-D-glutamyl-meso-2,6-diaminopimeloyl-D-alanyl-D-alanine + UDP + H(+) [RHEA:31227]
Other members. Genes: murJ (EHN07_18610, A0A3N5D2F8), EHN07_15735 (A0A3N5D9E5), mrdA (EHN07_11405, A0A3N5DEC4), EHN07_11420 (A0A3N5DED0), EHN07_10530 (A0A3N5DGP1), ftsI (EHN07_00925, A0A3N5DUL7), EHN07_17510 (A0A3N5DY25), EHN07_09360 (A0A3N5E0M2), EHN07_13340 (A0A3N5E276), dacD (EHN07_09950, A0A3N5EBF8), EHN07_07785 (A0A3N5EBL9)
